Protein glycosylation in Eufriesea mexicana

Class: Protein modification. Proteins placed by automatic annotation (unreviewed entries).

Member: alpha-1,3-mannosyl-glycoprotein 2-beta-N-acetylglucosaminyltransferase (EC 2.4.1.101). Genes: WN48_00133 (A0A310SC60)
  N(4)-(alpha-D-Man-(1->3)-[alpha-D-Man-(1->3)-[alpha-D-Man-(1->6)]-alpha-D-Man-(1->6)]-beta-D-Man-(1->4)-beta-D-GlcNAc-(1->4)-beta-D-GlcNAc)-L-asparaginyl-[protein] (N-glucan mannose isomer 5A1,2) + UDP-N-acetyl-alpha-D-glucosamine = N(4)-{beta-D-GlcNAc-(1->2)-alpha-D-Man-(1->3)-[alpha-D-Man-(1->3)-[alpha-D-Man-(1->6)]-alpha-D-Man-(1->6)]-beta-D-Man-(1->4)-beta-D-GlcNAc-(1->4)-beta-D-GlcNAc}-L-asparaginyl-[protein] + UDP + H(+) [RHEA:11456]
Member: alpha-1,6-mannosyl-glycoprotein 2-beta-N-acetylglucosaminyltransferase (EC 2.4.1.143). Genes: WN48_03842 (A0A310SC59)
  an N(4)-{beta-D-GlcNAc-(1->2)-alpha-D-Man-(1->3)-[alpha-D-Man-(1->6)]-beta-D-Man-(1->4)-beta-D-GlcNAc-(1->4)-beta-D-GlcNAc}-L-asparaginyl-[protein] + UDP-N-acetyl-alpha-D-glucosamine = N(4)-{beta-D-GlcNAc-(1->2)-alpha-D-Man-(1->3)-[beta-D-GlcNAc-(1->2)-alpha-D-Man-(1->6)]-beta-D-Man-(1->4)-beta-D-GlcNAc-(1->4)-beta-D-GlcNAc}-L-asparaginyl-[protein] + UDP + H(+) [RHEA:12941]
Member: dolichyldiphosphatase (EC 3.6.1.43). Genes: WN48_05802 (A0A310SHX5)
  a di-trans,poly-cis-dolichyl diphosphate + H2O = a di-trans,poly-cis-dolichyl phosphate + phosphate + H(+) [RHEA:14385]
Member: xylosylprotein 4-beta-galactosyltransferase (EC 2.4.1.133). Genes: WN48_06135 (A0A310SK71)
  3-O-(beta-D-xylosyl)-L-seryl-[protein] + UDP-alpha-D-galactose = 3-O-(beta-D-galactosyl-(1->4)-beta-D-xylosyl)-L-seryl-[protein] + UDP + H(+) [RHEA:15297]
Member: dolichyl-phosphate-mannose--protein mannosyltransferase (EC 2.4.1.109). Genes: WN48_02877 (A0A310SJW1), WN48_05815 (A0A310SKP5)
  a di-trans,poly-cis-dolichyl beta-D-mannosyl phosphate + L-seryl-[protein] = 3-O-(alpha-D-mannosyl)-L-seryl-[protein] + a di-trans,poly-cis-dolichyl phosphate + H(+) [RHEA:17377]
  a di-trans,poly-cis-dolichyl beta-D-mannosyl phosphate + L-threonyl-[protein] = 3-O-(alpha-D-mannosyl)-L-threonyl-[protein] + a di-trans,poly-cis-dolichyl phosphate + H(+) [RHEA:53396]
Member: dolichyl-phosphate beta-D-mannosyltransferase (EC 2.4.1.83). Genes: WN48_07539 (A0A310SWQ5)
  a di-trans,poly-cis-dolichyl phosphate + GDP-alpha-D-mannose = a di-trans,poly-cis-dolichyl beta-D-mannosyl phosphate + GDP [RHEA:21184]
Member: dolichyl-diphosphooligosaccharide--protein glycotransferase (EC 2.4.99.18). Genes: WN48_07606 (A0A310SNA2)
  a di-trans,poly-cis-dolichyl diphosphooligosaccharide + L-asparaginyl-[protein] = N(4)-(oligosaccharide-(1->4)-N-acetyl-beta-D-glucosaminyl-(1->4)-N-acetyl-beta-D-glucosaminyl)-L-asparaginyl-[protein] + a di-trans,poly-cis-dolichyl diphosphate + H(+) [RHEA:22980]
Member: galactosylgalactosylxylosylprotein 3-beta-glucuronosyltransferase (EC 2.4.1.135). Genes: WN48_11247 (A0A310S907)
  3-O-(beta-D-galactosyl-(1->3)-beta-D-galactosyl-(1->4)-beta-D-xylosyl)-L-seryl-[protein] + UDP-alpha-D-glucuronate = 3-O-(beta-D-GlcA-(1->3)-beta-D-Gal-(1->3)-beta-D-Gal-(1->4)-beta-D-Xyl)-L-seryl-[protein] + UDP + H(+) [RHEA:24168]
Member: GDP-Man:Man3GlcNAc2-PP-dolichol alpha-1,2-mannosyltransferase (EC 2.4.1.131). Genes: WN48_10308 (A0A310SI54)
  an alpha-D-Man-(1->3)-[alpha-D-Man-(1->6)]-beta-D-Man-(1->4)-beta-D-GlcNAc-(1->4)-alpha-D-GlcNAc-diphospho-di-trans,poly-cis-dolichol + 2 GDP-alpha-D-mannose = an alpha-D-Man-(1->2)-alpha-D-Man-(1->2)-alpha-D-Man-(1->3)-[alpha-D-Man-(1->6)]-beta-D-Man-(1->4)-beta-D-GlcNAc-(1->4)-alpha-D-GlcNAc-diphospho-di-trans,poly-cis-dolichol + 2 GDP + 2 H(+) [RHEA:29523]
Member: dolichyl-P-Man:Man7GlcNAc2-PP-dolichol alpha-1,6-mannosyltransferase (EC 2.4.1.260). Genes: WN48_05744 (A0A310SI88)
  an alpha-D-Man-(1->2)-alpha-D-Man-(1->2)-alpha-D-Man-(1->3)-[alpha-D-Man-(1->2)-alpha-D-Man-(1->3)-alpha-D-Man-(1->6)]-beta-D-Man-(1->4)-beta-D-GlcNAc-(1->4)-alpha-D-GlcNAc-diphospho-di-trans,poly-cis-dolichol + a di-trans,poly-cis-dolichyl beta-D-mannosyl phosphate = an alpha-D-Man-(1->2)-alpha-D-Man-(1->2)-alpha-D-Man-(1->3)-[alpha-D-Man-(1->2)-alpha-D-Man-(1->3)-[alpha-D-Man-(1->6)]-alpha-D-Man-(1->6)]-beta-D-Man-(1->4)-beta-D-GlcNAc-(1->4)-alpha-D-GlcNAc-diphospho-di-trans,poly-cis-dolichol + a di-trans,poly-cis-dolichyl phosphate + H(+) [RHEA:29535]
Member: ditrans,polycis-polyprenyl diphosphate synthase [(2E,6E)-farnesyl diphosphate specific] (EC 2.5.1.87). Genes: WN48_08810 (A0A310S7J4)
  n isopentenyl diphosphate + (2E,6E)-farnesyl diphosphate = a di-trans,poly-cis-polyprenyl diphosphate + n diphosphate [RHEA:53008]
Member. Genes: WN48_02518 (A0A310SD69)
  N(4)-(alpha-D-Man-(1->2)-alpha-D-Man-(1->2)-alpha-D-Man-(1->3)-[alpha-D-Man-(1->2)-alpha-D-Man-(1->3)-[alpha-D-Man-(1->2)-alpha-D-Man-(1->6)]-alpha-D-Man-(1->6)]-beta-D-Man-(1->4)-beta-D-GlcNAc-(1->4)-beta-D-GlcNAc)-L-asparaginyl-[protein] (N-glucan mannose isomer 9A1,2,3B1,2,3) + UDP-alpha-D-glucose = N(4)-(alpha-D-Glc-(1->3)-alpha-D-Man-(1->2)-alpha-D-Man-(1->2)-alpha-D-Man-(1->3)-[alpha-D-Man-(1->2)-alpha-D-Man-(1->3)-[alpha-D-Man-(1->2)-alpha-D-Man-(1->6)]-alpha-D-Man-(1->6)]-beta-D-Man-(1->4)-beta-D-GlcNAc-(1->4)-beta-D-GlcNAc)-L-asparaginyl-[protein] + UDP + H(+) [RHEA:61304]
Member: polyprenal reductase (EC 1.3.1.94). Genes: WN48_01782 (A0A310SB71)
  a di-trans,poly-cis-dolichal + NADP(+) = a di-trans,poly-cis-polyprenal + NADPH + H(+) [RHEA:80727]
Other members. Genes: WN48_00747 (A0A310S596), WN48_08397 (A0A310SAM0), WN48_03814 (A0A310SAR9), WN48_01344 (A0A310SBC9), WN48_02539 (A0A310SBH2), WN48_05620 (A0A310SD70), WN48_10179 (A0A310SDN8), WN48_00130 (A0A310SGY2), WN48_09766 (A0A310SH85), WN48_07508 (A0A310SJ02), WN48_06184 (A0A310SJY3), WN48_03298 (A0A310SMV6), WN48_02801 (A0A310SNT5), WN48_03799 (A0A310SPA5), WN48_05515 (A0A310STK8)
